Organism: Acetoanaerobium noterae. Proteins placed by automatic annotation (unreviewed entries).

Sub-pathway: chorismate from D-erythrose 4-phosphate and phosphoenolpyruvate
Step 2 of 7: 3-dehydroquinate synthase (EC 4.2.3.4). Genes: aroB (SAMN02745120_0036, A0A1T5DKH5)
  7-phospho-2-dehydro-3-deoxy-D-arabino-heptonate = 3-dehydroquinate + phosphate [RHEA:21968]
Step 3 of 7: 3-dehydroquinate dehydratase (EC 4.2.1.10). Genes: aroD (SAMN02745120_0301, A0A1T4ZS77)
  3-dehydroquinate = 3-dehydroshikimate + H2O [RHEA:21096]
Step 4 of 7: shikimate dehydrogenase (NADP(+)) (EC 1.1.1.25). Genes: aroE (SAMN02745120_0033, A0A1T5DK82)
  shikimate + NADP(+) = 3-dehydroshikimate + NADPH + H(+) [RHEA:17737]
Step 5 of 7: shikimate kinase (EC 2.7.1.71). Genes: aroK (SAMN02745120_0300, A0A1T4ZRP8)
  shikimate + ATP = 3-phosphoshikimate + ADP + H(+) [RHEA:13121]
Step 6 of 7: 3-phosphoshikimate 1-carboxyvinyltransferase (EC 2.5.1.19). Genes: aroA (SAMN02745120_1745, A0A1T5BP22), aroA (SAMN02745120_0035, A0A1T5DKW4)
  3-phosphoshikimate + phosphoenolpyruvate = 5-O-(1-carboxyvinyl)-3-phosphoshikimate + phosphate [RHEA:21256]
Step 7 of 7: chorismate synthase (EC 4.2.3.5). Genes: aroC (SAMN02745120_0034, A0A1T5DKQ3)
  5-O-(1-carboxyvinyl)-3-phosphoshikimate = chorismate + phosphate [RHEA:21020]

Pathway: chorismate biosynthesis (metabolic intermediate biosynthesis) in Acetoanaerobium noterae.
